Organism: Sesamum indicum
Source: PlantRegMap
Method: promoter scan with the factor's binding motif, no further support

Genes with the motif in their promoter (906):
LOC105172564, LOC105179920, LOC105160796, LOC105174868, LOC105171163, LOC105168410, LOC105166396, LOC105179201, LOC105172240, LOC105170356, LOC105175510, LOC105161604, LOC105173094, LOC105175279, LOC105175754, LOC105163855, LOC105156686, LOC105162334, LOC105180101, LOC105170884, TRNAC-GCA, LOC105179463, LOC105169290, LOC105177257, LOC105177833,
LOC105165251, TRNAP-AGG, LOC105166737, LOC105157193, LOC105175812, LOC105162636, LOC105176155, LOC105170685, LOC105175898, LOC105177287, LOC105166334, LOC105156084, LOC105169836, LOC105170193, LOC105163441, LOC105158173, LOC105177344, LOC105164960, LOC105175067, LOC105165901, LOC105177915, LOC105166049, LOC105177272, LOC105164342, LOC105170264,
LOC105176344, LOC105166812, LOC105164314, LOC105166323, LOC105167304, LOC105163014, LOC105166219, LOC105155990, LOC105178278, LOC105167691, LOC105178052, LOC105168882, LOC105160461, LOC105156700, TRNAG-GCC, LOC105160920, LOC105165123, LOC105165742, LOC105162767, LOC105162050, LOC105174962, LOC105164287, LOC105166803, LOC105157751, LOC105166924,
LOC105162663, LOC105161703, LOC105156699, LOC105160870, LOC105170404, LOC105160786, LOC105174952, LOC105158312, LOC105163013, LOC105165816, LOC105161003, LOC105156177, LOC105175604, LOC105158572, LOC105163051, LOC105157842, LOC105163452, LOC105174766, LOC105159877, LOC105171656, LOC105170916, LOC105169333, LOC105166520, LOC105157267, LOC105171443,
LOC105173165, LOC105176680, LOC105173624, LOC105165787, LOC105169243, LOC105156445, LOC105156344, LOC105170468, LOC105179034, LOC105175470, LOC105162495, LOC105163904, LOC105165278, LOC105180194, LOC105177097, LOC105170907, LOC105161428, LOC105167702, LOC105163688, LOC105159767, LOC105167367, LOC105176864, LOC105169840, LOC105159813, LOC105169377,
LOC105171797, LOC105172207, LOC105158856, LOC105156678, LOC105166181, LOC105165514, LOC105169961, LOC105174991, LOC105169688, LOC105155507, LOC105161063, LOC105168067, LOC105162280, LOC105179500, LOC105155175, LOC105168169, LOC105174914, LOC105159763, LOC105170945, LOC105159963, LOC105172384, LOC105164544, LOC105159698, LOC105171935, LOC105177577,
LOC105170277, LOC105178209, LOC105157048, LOC105160215, LOC105159686, LOC105163685, LOC105156739, LOC105157461, LOC105169585, LOC105176911, LOC105155376, LOC105168411, LOC105160261, LOC105155846, LOC105158035, LOC105167272, LOC105165528, LOC105174714, LOC105176594, LOC105170915, LOC105169716, LOC105167831, LOC105176676, LOC105176258, LOC105159814,
LOC105172532, LOC105167681, LOC105174747, LOC105158104, LOC105163464, LOC105168628, LOC105176449, LOC105162562, LOC105175777, LOC105179429, LOC105177244, LOC105172867, LOC105163810, LOC105170162, LOC105172376, LOC105168513, LOC105156404, LOC105166158, LOC105157170, LOC105170560, LOC105173899, LOC105178960, LOC105160022, LOC105172884, LOC105177919,
LOC105157045, LOC105179214, LOC105165450, LOC105164925, LOC105157630, LOC105161404, LOC105172966, LOC105163088, LOC105173065, LOC105175332, LOC105157944, LOC105175095, LOC105168622, LOC105170774, TRNAR-UCU, LOC105158460, LOC105165827, LOC105165440, LOC105159174, LOC105176539, LOC105169363, LOC105173337, LOC105172841, LOC105158374, LOC105169253,
LOC105159374, LOC105177008, LOC105167146, LOC105164912, LOC105160893, LOC105159342, LOC105169051, LOC105165757, LOC105173017, LOC105162856, LOC105163060, LOC105161087, LOC105167091, LOC105179816, LOC105156570, LOC105158248, LOC105166466, LOC105180123, LOC105165941, LOC105171234, LOC105170481, LOC105171847, LOC105160519, LOC105161779, LOC105163236,
LOC105177397, LOC105165461, LOC105162008, LOC105168651, LOC105166581, LOC105172904, LOC105166228, LOC105168681, LOC105176674, LOC105178041, LOC105164579, LOC105160150, LOC105177584, LOC105172272, LOC105157824, LOC105168258, LOC105168529, LOC105166891, LOC105172739, LOC105162645, LOC105179909, LOC105159034, LOC105161950, LOC105173398, LOC105158062,
LOC105159356, LOC105176716, LOC105160572, LOC105173952, LOC105170513, LOC105165199, LOC105165899, LOC105170417, LOC105164444, LOC105175654, LOC105158669, LOC105172017, LOC105170527, LOC105170018, LOC105178720, LOC105168140, LOC105164808, LOC105163076, LOC105174765, LOC105177429, LOC105175751, LOC105176958, LOC105168989, LOC105166454, LOC105167896,
LOC105167469, LOC105175821, LOC105155646, LOC105167355, LOC105167587, LOC105164054, LOC105167939, LOC105172299, LOC105155313, LOC105171733, LOC105175985, LOC105169189, LOC105160915, LOC105167133, LOC105163939, LOC105161202, LOC105174568, LOC105178373, LOC105175603, LOC105176613, LOC105168925, LOC105163186, LOC105174682, LOC105176683, LOC105161518,
LOC105174017, LOC105156078, LOC105163454, LOC105172707, LOC105158536, LOC105155862, LOC105166255, LOC105177151, LOC105171576, LOC105156335, LOC105173855, LOC105179917, LOC105179554, LOC105156178, LOC105178335, LOC105163168, LOC105176116, LOC105171293, LOC105156892, LOC105156437, LOC105165033, LOC105175276, LOC105172898, TRNAQ-CUG, LOC105167334,
TRNAE-UUC, LOC105179803, LOC105165381, LOC105164620, LOC105170998, LOC105172717, LOC105157891, LOC105167504, LOC105164924, LOC105166212, LOC105168102, LOC105176633, LOC105172573, LOC105167358, LOC105157138, LOC105170921, LOC105170538, LOC105164708, LOC105177547, LOC105175982, LOC105175608, LOC105178659, LOC105178022, LOC105178280, LOC105179347,
LOC105168737, LOC105174040, LOC105159864, LOC105157395, LOC105164669, LOC105177314, LOC105168570, LOC105178632, LOC105159920, LOC105165037, LOC105162390, LOC105172627, LOC105168706, LOC105172656, LOC105156859, LOC105165892, LOC105178721, LOC105172988, LOC105178262, LOC105164580, LOC105175446, LOC105177206, LOC105172029, LOC105174462, LOC105163330,
LOC105175311, LOC105172144, LOC105171176, LOC105162170, LOC105175711, LOC105170413, LOC105167819, LOC105174698, LOC105164774, LOC105172903, LOC105163005, LOC105162131, LOC105177255, LOC105163864, LOC105172929, LOC105169717, LOC105177558, LOC105160319, LOC105160200, LOC105156366, LOC105176406, LOC105158175, LOC105177609, LOC105177375, LOC105158571,
LOC105163377, LOC105169064, LOC105155832, LOC105168523, LOC105177411, LOC105170419, LOC105177395, LOC105164543, LOC105170652, LOC105168218, LOC105161246, LOC105172704, LOC105161711, LOC105158721, LOC105157551, LOC105167887, LOC105157242, LOC105163332, LOC105170896, LOC105164993, LOC105173575, LOC105160778, LOC105164908, LOC105171916, LOC105167863,
LOC105166440, LOC105173073, LOC105155386, LOC105174174, LOC105157202, LOC105165473, LOC105172473, LOC105164710, LOC105170742, LOC105170425, LOC105172298, LOC105165642, LOC105163326, LOC105155180, LOC105157004, LOC105170881, LOC105155976, LOC105179361, LOC105159157, LOC105167874, LOC105156693, LOC105159480, LOC105173308, LOC105160034, LOC105170905,
LOC105171198, LOC105174101, LOC105178463, LOC105163545, LOC105175145, LOC105159635, LOC105175563, LOC105171832, LOC105165878, LOC105167136, LOC105160180, LOC105171841, LOC105177469, LOC105174905, LOC105169847, LOC105155298, LOC105162246, LOC105157269, LOC105158545, LOC105168601, LOC105178459, LOC105170919, LOC105160899, LOC105164212, LOC105176295,
LOC105161449, LOC105169271, LOC105156578, LOC105171152, LOC105167867, LOC105172869, LOC105164959, LOC105174830, LOC105175689, LOC105170590, LOC105157576, LOC105163852, LOC105172694, LOC105160031, LOC105158516, LOC105177608, LOC105177367, LOC105177846, LOC105175666, LOC105175042, LOC105177427, LOC105160812, LOC105161500, LOC105177358, LOC105174647,
LOC105177240, LOC105165462, LOC105158119, LOC105171501, LOC105172341, LOC105179887, LOC105165885, LOC105164738, LOC105162693, LOC105180321, LOC105163465, LOC105161062, LOC105155782, LOC105170559, LOC105165663, LOC105172733, LOC105171562, LOC105163885, LOC105157621, LOC105159279, LOC105175032, LOC105175214, LOC105165666, LOC105157996, LOC105166908,
LOC105175736, LOC105173125, LOC105165632, LOC105160244, LOC105159163, LOC105159041, LOC105168051, LOC105156529, LOC105158409, LOC105172866, LOC105174954, LOC105165312, LOC105164361, LOC105170088, LOC105172899, LOC105164764, LOC105161344, LOC105165285, LOC105171073, LOC105178629, LOC105164807, LOC105167406, LOC105178159, LOC105170843, LOC105178523,
LOC105177351, LOC105178559, LOC105170380, LOC105169035, LOC105179123, LOC105175702, LOC105175058, LOC105157910, LOC105169619, LOC105156087, LOC105162892, LOC105157408, LOC105176397, LOC105176278, LOC105161677, LOC105167685, LOC105171214, LOC105159281, LOC105172692, LOC105166063, LOC105165672, LOC105164129, LOC105171510, LOC105175016, LOC105174392,
LOC105167530, LOC105164460, LOC105163507, LOC105164041, LOC105173304, LOC105160309, LOC105172284, LOC105169713, LOC105158130, LOC105162572, LOC105161245, LOC105155360, LOC105169303, LOC105172678, LOC105167222, LOC105180270, LOC105157865, LOC105157767, LOC105162701, LOC105175589, LOC105156262, LOC105156604, LOC105178413, LOC105173359, LOC105173050,
LOC105174424, LOC105178871, LOC105159327, LOC105178790, LOC105175748, LOC105172544, LOC105157316, LOC105171165, LOC105162579, LOC105170683, LOC105155655, LOC105180057, LOC105155934, LOC105175112, LOC105161472, LOC105157175, LOC105167010, LOC105155638, LOC105178337, LOC105176961, LOC105162736, LOC105156498, LOC105173859, LOC105168028, LOC105168971,
LOC105156164, LOC105174144, LOC105163227, LOC105176995, LOC105155627, LOC105175417, LOC105174086, LOC105168240, LOC105176317, LOC105162136, LOC105170233, LOC105166526, LOC105174273, LOC105179514, LOC105166041, LOC105163920, LOC105165942, LOC105160177, LOC105168675, LOC105175166, LOC105157632, LOC105156090, LOC105169702, LOC105156777, LOC105165200,
LOC105168449, LOC105172575, LOC105169347, LOC105179085, LOC105159459, LOC105163385, LOC105179888, LOC105164906, LOC105168053, LOC105179075, LOC105166709, LOC105165023, LOC105175040, LOC105155200, LOC105167305, LOC105174410, LOC105175507, LOC105176374, LOC105162403, LOC105167579, LOC105173510, LOC105174768, LOC105160465, LOC105162339, LOC105179723,
LOC105165810, LOC105168537, LOC105169823, LOC105177721, LOC105173577, LOC105160545, LOC105158297, LOC105168861, LOC105174209, LOC105167876, LOC105173203, LOC105179280, LOC105157597, LOC105169309, LOC105158873, LOC105165262, LOC105155223, LOC105169885, LOC105175961, LOC105177652, LOC105176617, LOC105161075, LOC105177311, LOC105179639, LOC105167310,
LOC105173564, LOC105169968, LOC105170694, LOC105156990, LOC105171865, LOC105178956, LOC105178116, LOC105163240, LOC105168619, LOC105156965, LOC105171078, LOC105167693, LOC105169709, LOC105175537, LOC105174886, LOC105175734, LOC105161893, LOC105176163, LOC105155844, LOC105159049, TRNAE-CUC, LOC105160962, LOC105159354, LOC105158490, LOC105169468,
LOC105166435, LOC105165935, LOC105175413, LOC105172718, LOC105159451, LOC105178772, LOC105170981, LOC105175198, LOC105163483, LOC105165625, LOC105176915, LOC105160037, LOC105173790, LOC105174476, LOC105162127, LOC105160348, LOC105168901, LOC105159856, LOC105163674, LOC105162005, LOC105157029, LOC105171144, LOC105172579, LOC105167864, LOC105171373,
LOC105158323, LOC105169950, LOC105162377, LOC105162880, LOC105168661, LOC105166389, LOC105175694, LOC105168008, LOC105177489, LOC105172405, LOC105163379, LOC105157862, LOC105174738, LOC105162484, LOC105157915, LOC105174963, LOC105161622, LOC105163137, LOC105168052, LOC105175295, LOC105160670, LOC105161542, LOC105178543, LOC105162529, LOC105157447,
LOC105172171, LOC105158368, LOC105162177, LOC105166821, LOC105174865, LOC105163311, LOC105179928, LOC105164495, LOC105178787, LOC105163488, LOC105167227, LOC105168943, LOC105164113, LOC105171818, LOC105173613, LOC105177488, LOC105156069, LOC105158383, LOC105168072, LOC105175488, LOC105173972, LOC105157574, LOC105170005, LOC105166560, LOC105156721,
LOC105176690, LOC105178330, LOC105163629, LOC105161408, LOC105158476, LOC105168568, LOC105175786, LOC105173292, LOC105176004, LOC105166329, LOC105174673, LOC105159092, LOC105175159, LOC105162588, LOC105172626, LOC105167852, LOC105178350, LOC105168804, LOC105179720, LOC105159000, LOC105165876, LOC105172291, LOC105161188, LOC105157499, LOC105173410,
LOC105167269, LOC105157620, LOC105160643, LOC105171335, LOC105175170, LOC105170221, LOC105157140, LOC105164794, LOC105175178, LOC105163038, LOC105163203, LOC105159873, LOC105157956, LOC105162099, LOC105169351, LOC105156003, LOC105158027, LOC105169302, LOC105175277, LOC105161886, LOC105156333, LOC105161628, LOC105163802, LOC105164201, LOC105159323,
LOC105159209, LOC105175839, LOC105168331, LOC105163963, LOC105168979, LOC105161673, LOC105161887, LOC105169879, LOC105177826, LOC105166028, LOC105176694, LOC105164548, LOC105162910, LOC105157977, LOC105176352, LOC105176623, LOC105177237, LOC105166828, LOC105168953, LOC105156324, LOC105175519, LOC105162970, LOC105163012, LOC105177543, LOC105155434,
LOC105175402, LOC105175722, LOC105176821, LOC105178673, LOC105169339, LOC105177557

Regulon: LOC105156552 targets
Product: transcription factor MYB124
